Regulon: Prupe.3G127700 targets
Species: Prunus persica
Database: PlantRegMap
Method: promoter scan with the factor's binding motif, no further support

Genes with the motif in their promoter (260):
Prupe.1G006200, Prupe.1G008700, Prupe.1G025100, Prupe.1G032900, Prupe.1G035600, Prupe.1G055300, Prupe.1G068200, Prupe.1G068300, Prupe.1G070000, Prupe.1G079900, Prupe.1G081000, Prupe.1G081800, Prupe.1G083400, Prupe.1G085700, Prupe.1G088400, Prupe.1G112300, Prupe.1G114700, Prupe.1G114900, Prupe.1G125200, Prupe.1G160400, Prupe.1G170100, Prupe.1G175300, Prupe.1G176600, Prupe.1G178100, Prupe.1G199200,
Prupe.1G206700, Prupe.1G212400, Prupe.1G216400, Prupe.1G217800, Prupe.1G224100, Prupe.1G235000, Prupe.1G238000, Prupe.1G238800, Prupe.1G247300, Prupe.1G260900, Prupe.1G261200, Prupe.1G265700, Prupe.1G279000, Prupe.1G280400, Prupe.1G284800, Prupe.1G289300, Prupe.1G289500, Prupe.1G291300, Prupe.1G307400, Prupe.1G307600, Prupe.1G336900, Prupe.1G342000, Prupe.1G368000, Prupe.1G381400, Prupe.1G382200,
Prupe.1G383500, Prupe.1G403500, Prupe.1G413600, Prupe.1G438200, Prupe.1G471000, Prupe.1G485100, Prupe.1G490200, Prupe.1G490300, Prupe.1G497500, Prupe.1G539100, Prupe.1G550100, Prupe.1G556100, Prupe.1G560300, Prupe.1G569500, Prupe.1G573000, Prupe.1G583700, Prupe.2G005900, Prupe.2G020000, Prupe.2G023200, Prupe.2G056300, Prupe.2G058800, Prupe.2G063100, Prupe.2G068200, Prupe.2G080700, Prupe.2G092600,
Prupe.2G096200, Prupe.2G099900, Prupe.2G113400, Prupe.2G164600, Prupe.2G165200, Prupe.2G172300, Prupe.2G173900, Prupe.2G174800, Prupe.2G184300, Prupe.2G192700, Prupe.2G202500, Prupe.2G227500, Prupe.2G236000, Prupe.2G265100, Prupe.2G291300, Prupe.2G291800, Prupe.2G300300, Prupe.2G309200, Prupe.2G319300, Prupe.3G006700, Prupe.3G013600, Prupe.3G021500, Prupe.3G023800, Prupe.3G049400, Prupe.3G066400,
Prupe.3G076600, Prupe.3G076700, Prupe.3G104400, Prupe.3G106600, Prupe.3G110400, Prupe.3G110600, Prupe.3G117000, Prupe.3G128700, Prupe.3G130100, Prupe.3G141900, Prupe.3G149500, Prupe.3G157400, Prupe.3G162400, Prupe.3G167400, Prupe.3G173300, Prupe.3G174800, Prupe.3G180800, Prupe.3G182400, Prupe.3G182700, Prupe.3G192200, Prupe.3G228200, Prupe.3G262300, Prupe.3G266300, Prupe.3G268300, Prupe.3G273100,
Prupe.3G274100, Prupe.3G279900, Prupe.3G292800, Prupe.3G295600, Prupe.3G300800, Prupe.3G306500, Prupe.4G003500, Prupe.4G024500, Prupe.4G051100, Prupe.4G062500, Prupe.4G094200, Prupe.4G095700, Prupe.4G128700, Prupe.4G129700, Prupe.4G129800, Prupe.4G140800, Prupe.4G171300, Prupe.4G171500, Prupe.4G181800, Prupe.4G182700, Prupe.4G189400, Prupe.4G190900, Prupe.4G195900, Prupe.4G197300, Prupe.4G199700,
Prupe.4G208100, Prupe.4G234500, Prupe.4G240800, Prupe.4G249100, Prupe.4G250400, Prupe.4G256800, Prupe.4G263300, Prupe.4G265600, Prupe.4G274900, Prupe.4G285000, Prupe.5G008000, Prupe.5G010600, Prupe.5G025300, Prupe.5G025400, Prupe.5G042200, Prupe.5G045700, Prupe.5G061400, Prupe.5G070700, Prupe.5G071800, Prupe.5G074200, Prupe.5G082100, Prupe.5G087000, Prupe.5G136200, Prupe.5G154300, Prupe.5G179000,
Prupe.5G190800, Prupe.5G219400, Prupe.5G230900, Prupe.6G019900, Prupe.6G023900, Prupe.6G044900, Prupe.6G047300, Prupe.6G047600, Prupe.6G055700, Prupe.6G062300, Prupe.6G065200, Prupe.6G066100, Prupe.6G069500, Prupe.6G072700, Prupe.6G074400, Prupe.6G105300, Prupe.6G121200, Prupe.6G132600, Prupe.6G138200, Prupe.6G146900, Prupe.6G147000, Prupe.6G156200, Prupe.6G163400, Prupe.6G167600, Prupe.6G189400,
Prupe.6G222000, Prupe.6G271900, Prupe.6G273700, Prupe.6G283700, Prupe.6G290200, Prupe.6G290300, Prupe.6G327500, Prupe.6G348100, Prupe.7G004800, Prupe.7G024100, Prupe.7G031300, Prupe.7G050200, Prupe.7G055700, Prupe.7G060200, Prupe.7G065000, Prupe.7G072200, Prupe.7G080400, Prupe.7G103700, Prupe.7G106300, Prupe.7G128900, Prupe.7G189300, Prupe.7G218500, Prupe.7G224100, Prupe.7G229000, Prupe.7G253700,
Prupe.7G253800, Prupe.8G034800, Prupe.8G048200, Prupe.8G052300, Prupe.8G056500, Prupe.8G059800, Prupe.8G070200, Prupe.8G078300, Prupe.8G084300, Prupe.8G089400, Prupe.8G094300, Prupe.8G097000, Prupe.8G098500, Prupe.8G100200, Prupe.8G131600, Prupe.8G143200, Prupe.8G145800, Prupe.8G147600, Prupe.8G156600, Prupe.8G162500, Prupe.8G165100, Prupe.8G178100, Prupe.8G192500, Prupe.8G209300, Prupe.8G213000,
Prupe.8G226700, Prupe.8G232300, Prupe.8G235300, Prupe.8G241400, Prupe.8G244300, Prupe.8G245000, Prupe.8G247000, Prupe.8G255200, Prupe.8G266300, Prupe.I001300
